Organism: Cardamine hirsuta
Source: MapMan bin assignment (PLAZA 5.0)

Genes assigned to this bin (2):
- CARHR109250
- CARHR238280

MapMan bin: Phytohormone action > signalling peptides > NCRP (non-cysteine-rich-peptide) category > PNP-peptide activity > PNP precursor polypeptide
Identifier: 11.10.1.12.1
Parent bin: Phytohormone action > signalling peptides > NCRP (non-cysteine-rich-peptide) category > PNP-peptide activity
